Organism: Cudoniella acicularis. Proteins placed by automatic annotation (unreviewed entries).

Sub-pathway: L-cysteine from L-homocysteine and L-serine
Step 1 of 2: cystathionine beta-synthase (EC 4.2.1.22). Genes: G7Y89_g1783 (A0A8H4W984)
  L-homocysteine + L-serine = L,L-cystathionine + H2O [RHEA:10112]

Pathway: L-cysteine biosynthesis (amino-acid biosynthesis) in Cudoniella acicularis.
